Organism: Paraperlucidibaca baekdonensis. Proteins placed by automatic annotation (unreviewed entries).

Sub-pathway: dUMP from dCTP (dUTP route)
Step 1 of 2: dCTP deaminase (EC 3.5.4.13). Genes: dcd (DFR26_1527, A0A3E0H3K4)
  dCTP + H2O + H(+) = dUTP + NH4(+) [RHEA:22680]
Step 2 of 2: dUTP diphosphatase (EC 3.6.1.23). Genes: dut (DFR26_0457, A0A3E0H978)
  dUTP + H2O = dUMP + diphosphate + H(+) [RHEA:10248]

Pathway: dUMP biosynthesis (pyrimidine metabolism) in Paraperlucidibaca baekdonensis.
